Clusters of the STRING functional association network
Organism: Caldicellulosiruptor bescii DSM 6725
Each line gives the genes, then the name.

ATHE_RS03085, fba, rpiB, prs, rpe, pfkA, pyk, eno, pgk, gap, tal, pfp, pdxT, pdxS, ATHE_RS10030, ATHE_RS10345, ATHE_RS10350, ATHE_RS10640, ATHE_RS11725, ATHE_RS12035 -> Pentose phosphate pathway, and Glycolysis
ATHE_RS03085, fba, pfkA, pyk, eno, pgk, gap, tal, ATHE_RS10030, ATHE_RS11725, ATHE_RS12035 -> Glycolysis / Gluconeogenesis
ATHE_RS03085, pyk, eno, pgk, gap -> Glycolysis, and SIS domain
rpiB, prs, rpe, ATHE_RS10345, ATHE_RS10350 -> Pentose phosphate pathway
ATHE_RS01895, ATHE_RS03465, ATHE_RS03470, srlD, ATHE_RS03480, lipB, lipA, ATHE_RS03495, lpdA, ATHE_RS03505, ATHE_RS04665, ATHE_RS09520 -> Mixed, incl. Lipoic acid metabolism, and Single hybrid motif
lipB, lipA, ATHE_RS03495, lpdA, ATHE_RS09520 -> Lipoic acid metabolism, and Single hybrid motif
ATHE_RS01895, ATHE_RS03465, ATHE_RS03470, srlD, ATHE_RS03480 -> Mixed, incl. Tricarboxylic acid metabolic process, and L-threonine 3-dehydrogenase activity
gpmI, ATHE_RS10025, ATHE_RS10665, ATHE_RS10670, serA, ATHE_RS10680 -> Mixed, incl. L-serine biosynthetic process, and Phosphoglycerate mutase activity
ATHE_RS00710, pfkB, ATHE_RS00720, ATHE_RS00725, ATHE_RS00730, ptsP, ATHE_RS01575, ATHE_RS01665, ATHE_RS01980, ATHE_RS02655, xylB, xylA, ATHE_RS03460, ATHE_RS03520, ATHE_RS04015, ATHE_RS06400, ATHE_RS10020, ATHE_RS10035, ATHE_RS10040, ATHE_RS10045, ATHE_RS10415, ATHE_RS11100, ATHE_RS11215, ATHE_RS11220, araB, xylB-2, ATHE_RS12995, ATHE_RS13020 -> Mixed, incl. Phosphotransferase system (PTS), and Pentose and glucuronate interconversions
ATHE_RS02655, xylB, xylA, ATHE_RS03460, ATHE_RS03520, ATHE_RS04015, ATHE_RS11100, ATHE_RS11215, ATHE_RS11220, araB, xylB-2, ATHE_RS13020 -> Mixed, incl. Pentose metabolic process, and Xylulokinase
ATHE_RS03460, ATHE_RS04015, ATHE_RS11215, ATHE_RS11220, araB, ATHE_RS13020 -> Pentose catabolic process, and Iron-containing alcohol dehydrogenase
rplO, rpsE, rplR, rplE, rplN -> Large ribosomal subunit, and Small ribosomal subunit
ATHE_RS02655, xylB, xylA, ATHE_RS11100, xylB-2 -> Xylose metabolism, and Zinc-binding dehydrogenase
ATHE_RS00710, pfkB, ATHE_RS00720, ATHE_RS00725, ATHE_RS00730, ptsP, ATHE_RS01575, ATHE_RS06400 -> Phosphotransferase system (PTS)
ATHE_RS04280, uxuA, uxaC, ATHE_RS10400, uidA, ATHE_RS10490, ATHE_RS11995, kduD, kduI, ATHE_RS12010, ATHE_RS12015, ATHE_RS12020, gyaR, ATHE_RS12030, ATHE_RS12045 -> Pentose and glucuronate interconversions, and Glyoxylate and dicarboxylate metabolism
ATHE_RS10400, ATHE_RS11995, kduD, kduI, ATHE_RS12010, ATHE_RS12015, ATHE_RS12020, gyaR, ATHE_RS12030, ATHE_RS12045 -> Mixed, incl. Glyoxylate and dicarboxylate metabolism, and NagB/RpiA transferase-like
kduD, kduI, ATHE_RS12010, ATHE_RS12015, ATHE_RS12020 -> Mixed, incl. pfkB family carbohydrate kinase, and Transcription regulator IclR, N-terminal
ATHE_RS04280, uxuA, uxaC, uidA, ATHE_RS10490 -> Glucuronate catabolic process, and Beta-galactosidase complex
purA, ATHE_RS02625, upp, gltA, ATHE_RS03210, folD, glyA, purB, purK, purE, pyrR, ATHE_RS06860, pyrB, pyrC, pyrF, carB, pyrK, pyrD, ATHE_RS06895, pyrE, ATHE_RS06905, guaA, purD, purH, purN, purM, purF, purL, purQ, purS, purC, ATHE_RS07245, carA, carB-2, argF, guaB, adk, apt, ATHE_RS10470, fhs -> Ribonucleoside monophosphate biosynthetic process, and One-carbon metabolism
purA, folD, glyA, purB, purK, purE, guaA, purD, purH, purN, purM, purF, purL, purQ, purS, purC, ATHE_RS07245, guaB, adk, apt, fhs -> Purine biosynthesis, and AMP salvage
purA, purB, purK, purE, guaA, purD, purH, purN, purM, purF, purL, purQ, purS, purC, guaB -> Purine biosynthesis
purD, purH, purN, purM, purF, purL, purQ, purS -> De novo IMP biosynthetic process
rpsD, rpsK, rpsM, infA, rpsH, rpsZ, rpsQ, rpsC, rpsS, rplD, rpsJ, rpsB -> rRNA-binding
rpsK, rpsH, rpsZ, rpsQ, rpsS, rplD, rpsJ -> rRNA-binding
ATHE_RS02625, upp, gltA, ATHE_RS03210, pyrR, ATHE_RS06860, pyrB, pyrC, pyrF, carB, pyrK, pyrD, pyrE, carA, carB-2, argF, ATHE_RS10470 -> UMP metabolic process, and Permease family
pyrR, ATHE_RS06860, pyrB, pyrC, pyrF, carB, pyrK, pyrD, pyrE, carA, carB-2, argF -> De novo UMP biosynthetic process, and Permease family
pyrR, ATHE_RS06860, pyrB, pyrC, pyrF -> De novo pyrimidine nucleobase biosynthetic process, and Permease family
ATHE_RS01580, ATHE_RS01585, thrC, metK, ATHE_RS03725, lysA, ahcY, argB, argC, ATHE_RS05625, metXA, ATHE_RS05665, dapB, dapA, asd, ATHE_RS05825, ATHE_RS05950, argH, argG, cysK, argD, ATHE_RS09830, thrB, ATHE_RS09840, dapF, ATHE_RS11045, cysS, epsC, metE, ATHE_RS13030 -> Cysteine and methionine metabolism, and Arginine biosynthesis
thrC, lysA, argB, argC, ATHE_RS05665, dapB, dapA, asd, argH, argG, argD, ATHE_RS09830, thrB, ATHE_RS09840, dapF, ATHE_RS11045 -> Lysine biosynthesis, and Arginine biosynthesis
thrC, lysA, ATHE_RS05665, dapB, dapA, asd, ATHE_RS09830, thrB, ATHE_RS09840, dapF -> Lysine biosynthetic process, and Threonine biosynthesis
lysA, ATHE_RS05665, dapB, dapA, dapF -> Lysine biosynthesis
thrC, asd, ATHE_RS09830, thrB, ATHE_RS09840 -> Threonine biosynthetic process
argB, argC, argH, argG, argD -> Arginine biosynthesis
ATHE_RS01580, ATHE_RS01585, metK, ATHE_RS03725, ahcY, ATHE_RS05625, metXA, ATHE_RS05825, ATHE_RS05950, cysK, cysS, epsC, metE, ATHE_RS13030 -> Sulfur amino acid metabolic process, and One-carbon metabolic process
ATHE_RS01580, ATHE_RS01585, metK, ATHE_RS03725, ahcY, metE, ATHE_RS13030 -> Selenocompound metabolism, and One-carbon metabolism
aroA, ATHE_RS04225, aroF, hisC, pheA, ATHE_RS05645, aroC, aroH, aroB, murJ-2, hisI, hisF, hisA, hisH, hisB, hisC-2, hisD, hisG, hisZ, trpA, trpB-2, trpF, trpC, trpD, ATHE_RS08490, ATHE_RS08495, aroQ, aroK, ATHE_RS08595, aroE, ATHE_RS09825, ATHE_RS11155, pabB, ATHE_RS11165 -> Phenylalanine, tyrosine and tryptophan biosynthesis, and Histidine metabolism
aroA, ATHE_RS04225, aroF, aroC, aroB, trpA, trpB-2, trpF, trpC, trpD, ATHE_RS08490, ATHE_RS08495, aroQ, aroK, aroE, ATHE_RS11155, pabB, ATHE_RS11165 -> Aromatic amino acid family biosynthetic process
trpA, trpB-2, trpF, trpC, trpD, ATHE_RS08490, ATHE_RS08495 -> Tryptophan biosynthetic process
aroA, ATHE_RS04225, aroF, aroC, aroB, aroQ, aroK, aroE -> Chorismate biosynthetic process, and Aromatic amino acid family biosynthetic process, prephenate pathway
hisI, hisF, hisA, hisH, hisB, hisC-2, hisD, hisG, hisZ, ATHE_RS08595 -> Histidine metabolism
